Organism: Exserohilum turcica Et28A. Proteins placed by automatic annotation (unreviewed entries).

Sub-pathway: L-homoserine from L-aspartate
Step 2 of 3: aspartate-semialdehyde dehydrogenase (EC 1.2.1.11). Genes: SETTUDRAFT_142775 (R0I7A2)
  L-aspartate 4-semialdehyde + phosphate + NADP(+) = 4-phospho-L-aspartate + NADPH + H(+) [RHEA:24284]
Step 3 of 3: homoserine dehydrogenase (EC 1.1.1.3). Genes: SETTUDRAFT_165213 (R0JZD1)
  L-homoserine + NADP(+) = L-aspartate 4-semialdehyde + NADPH + H(+) [RHEA:15761]

Not placed at a step:
Other members. Genes: SETTUDRAFT_162701 (R0KX40)

Pathway: L-methionine biosynthesis via de novo pathway (amino-acid biosynthesis) in Exserohilum turcica Et28A.
